Organism: Zophobihabitans entericus. Proteins placed by automatic annotation (unreviewed entries).

Sub-pathway: 4-methyl-5-(2-phosphoethyl)-thiazole from 5-(2-hydroxyethyl)-4-methylthiazole
Step 1 of 1: hydroxyethylthiazole kinase (EC 2.7.1.50). Genes: thiM (IPMB12_02270, A0A6G9I8R9)
  5-(2-hydroxyethyl)-4-methylthiazole + ATP = 4-methyl-5-(2-phosphooxyethyl)-thiazole + ADP + H(+) [RHEA:24212]

Sub-pathway: thiamine phosphate from 4-amino-2-methyl-5-diphosphomethylpyrimidine and 4-methyl-5-(2-phosphoethyl)-thiazole
Step 1 of 1: thiamine phosphate synthase (EC 2.5.1.3). Genes: thiE (IPMB12_02275, A0A6G9IF82)
  4-methyl-5-(2-phosphooxyethyl)-thiazole + 4-amino-2-methyl-5-(diphosphooxymethyl)pyrimidine + H(+) = thiamine phosphate + diphosphate [RHEA:22328]
  2-(2-carboxy-4-methylthiazol-5-yl)ethyl phosphate + 4-amino-2-methyl-5-(diphosphooxymethyl)pyrimidine + 2 H(+) = thiamine phosphate + CO2 + diphosphate [RHEA:47848]
  2-[(2R,5Z)-2-carboxy-4-methylthiazol-5(2H)-ylidene]ethyl phosphate + 4-amino-2-methyl-5-(diphosphooxymethyl)pyrimidine + 2 H(+) = thiamine phosphate + CO2 + diphosphate [RHEA:47844]

Not placed at a step:
Member: tRNA uracil 4-sulfurtransferase (EC 2.8.1.4). Genes: thiI (IPMB12_11465, A0A6G9IEX8)
  [ThiI sulfur-carrier protein]-S-sulfanyl-L-cysteine + a uridine in tRNA + 2 reduced [2Fe-2S]-[ferredoxin] + ATP + H(+) = [ThiI sulfur-carrier protein]-L-cysteine + a 4-thiouridine in tRNA + 2 oxidized [2Fe-2S]-[ferredoxin] + AMP + diphosphate [RHEA:24176]
  [ThiS sulfur-carrier protein]-C-terminal Gly-Gly-AMP + S-sulfanyl-L-cysteinyl-[cysteine desulfurase] + AH2 = [ThiS sulfur-carrier protein]-C-terminal-Gly-aminoethanethioate + L-cysteinyl-[cysteine desulfurase] + A + AMP + 2 H(+) [RHEA:43340]
Other members. Genes: thiD (IPMB12_02280, A0A6G9IA65)

Pathway: thiamine diphosphate biosynthesis (cofactor biosynthesis) in Zophobihabitans entericus.
